# Aminoacyl-tRNA biosynthesis - Rathayibacter iranicus
KEGG pathway ria00970
Organism: Rathayibacter iranicus (Prokaryotes > Bacteria > Actinomycetota > Rathayibacter)
Derived from the reference map by orthology, which does not show that the pathway is active here.
Class: Genetic Information Processing > Translation

Reactions
L-Tyrosine => L-Tyrosyl-tRNA(Tyr). ATP + L-Tyrosine + tRNA(Tyr) <=> AMP + Diphosphate + L-Tyrosyl-tRNA(Tyr) (R02918, EC 6.1.1.1). Catalysed by tyrosyl-tRNA synthetase: C7V51_01895.
L-Alanine => L-Alanyl-tRNA. ATP + L-Alanine + tRNA(Ala) <=> AMP + Diphosphate + L-Alanyl-tRNA (R03038, EC 6.1.1.7). Catalysed by alanyl-tRNA synthetase: C7V51_03660.
L-Arginine => L-Arginyl-tRNA(Arg). ATP + L-Arginine + tRNA(Arg) <=> AMP + Diphosphate + L-Arginyl-tRNA(Arg) (R03646, EC 6.1.1.19). Catalysed by arginyl-tRNA synthetase: C7V51_06890.
L-Asparaginyl-tRNA(Asn) => L-Aspartyl-tRNA(Asn). L-Asparaginyl-tRNA(Asn) + L-Glutamate + Orthophosphate + ADP <=> L-Aspartyl-tRNA(Asn) + L-Glutamine + ATP + H2O (R04212, EC 6.3.5.6). Catalysed by aspartyl-tRNA(Asn)/glutamyl-tRNA(Gln) amidotransferase subunit A: C7V51_05060; aspartyl-tRNA(Asn)/glutamyl-tRNA(Gln) amidotransferase subunit B: C7V51_05055; aspartyl-tRNA(Asn)/glutamyl-tRNA(Gln) amidotransferase subunit C: C7V51_05065.
L-Cysteine => L-Cysteinyl-tRNA(Cys). ATP + L-Cysteine + tRNA(Cys) <=> AMP + Diphosphate + L-Cysteinyl-tRNA(Cys) (R03650, EC 6.1.1.16). Catalysed by cysteinyl-tRNA synthetase: C7V51_08590.
Glutaminyl-tRNA => L-Glutamyl-tRNA(Gln). Glutaminyl-tRNA + L-Glutamate + Orthophosphate + ADP <=> L-Glutamyl-tRNA(Gln) + L-Glutamine + ATP + H2O (R03905, EC 6.3.5.7). Catalysed by aspartyl-tRNA(Asn)/glutamyl-tRNA(Gln) amidotransferase subunit A: C7V51_05060; aspartyl-tRNA(Asn)/glutamyl-tRNA(Gln) amidotransferase subunit B: C7V51_05055; aspartyl-tRNA(Asn)/glutamyl-tRNA(Gln) amidotransferase subunit C: C7V51_05065.
Glycine => Glycyl-tRNA(Gly). ATP + Glycine + tRNA(Gly) <=> AMP + Diphosphate + Glycyl-tRNA(Gly) (R03654, EC 6.1.1.14). Catalysed by glycyl-tRNA synthetase: C7V51_10380.
L-Histidine => L-Histidyl-tRNA(His). ATP + L-Histidine + tRNA(His) <=> AMP + Diphosphate + L-Histidyl-tRNA(His) (R03655, EC 6.1.1.21). Catalysed by histidyl-tRNA synthetase: C7V51_00665.
L-Isoleucine => L-Isoleucyl-tRNA(Ile). ATP + L-Isoleucine + tRNA(Ile) <=> AMP + Diphosphate + L-Isoleucyl-tRNA(Ile) (R03656, EC 6.1.1.5). Catalysed by isoleucyl-tRNA synthetase: C7V51_04780.
L-Leucine => L-Leucyl-tRNA. ATP + L-Leucine + tRNA(Leu) <=> AMP + Diphosphate + L-Leucyl-tRNA (R03657, EC 6.1.1.4). Catalysed by leucyl-tRNA synthetase: C7V51_05925.
L-Lysine => L-Lysyl-tRNA. ATP + L-Lysine + tRNA(Lys) <=> AMP + Diphosphate + L-Lysyl-tRNA (R03658, EC 6.1.1.6). Catalysed by lysyl-tRNA synthetase, class II: lysS (C7V51_14670).
L-Methionine => L-Methionyl-tRNA. ATP + L-Methionine + tRNA(Met) <=> AMP + Diphosphate + L-Methionyl-tRNA (R03659, EC 6.1.1.10). Catalysed by methionyl-tRNA synthetase: C7V51_00340.
L-Methionyl-tRNA + 10-Formyltetrahydrofolate <=> Tetrahydrofolate + N-Formylmethionyl-tRNA (R03940, EC 2.1.2.9). Catalysed by methionyl-tRNA formyltransferase: fmt (C7V51_03795).
L-Phenylalanine => L-Phenylalanyl-tRNA(Phe). ATP + L-Phenylalanine + tRNA(Phe) <=> AMP + Diphosphate + L-Phenylalanyl-tRNA(Phe) (R03660, EC 6.1.1.20). Catalysed by phenylalanyl-tRNA synthetase alpha chain: C7V51_01840; phenylalanyl-tRNA synthetase beta chain: C7V51_01845.
L-Proline => L-Prolyl-tRNA(Pro). ATP + L-Proline + tRNA(Pro) <=> AMP + Diphosphate + L-Prolyl-tRNA(Pro) (R03661, EC 6.1.1.15). Catalysed by prolyl-tRNA synthetase: C7V51_06610.
L-Serine => L-Seryl-tRNA(Ser). ATP + L-Serine + tRNA(Ser) <=> AMP + Diphosphate + L-Seryl-tRNA(Ser) (R03662, EC 6.1.1.11). Catalysed by seryl-tRNA synthetase: C7V51_09685.
L-Threonine => L-Threonyl-tRNA(Thr). ATP + L-Threonine + tRNA(Thr) <=> AMP + Diphosphate + L-Threonyl-tRNA(Thr) (R03663, EC 6.1.1.3). Catalysed by threonyl-tRNA synthetase: C7V51_03550.
L-Tryptophan => L-Tryptophanyl-tRNA(Trp). ATP + L-Tryptophan + tRNA(Trp) <=> AMP + Diphosphate + L-Tryptophanyl-tRNA(Trp) (R03664, EC 6.1.1.2). Catalysed by tryptophanyl-tRNA synthetase: trpS (C7V51_08100).
L-Valine => L-Valyl-tRNA(Val). ATP + L-Valine + tRNA(Val) <=> AMP + Diphosphate + L-Valyl-tRNA(Val) (R03665, EC 6.1.1.9). Catalysed by valyl-tRNA synthetase: valS (C7V51_04790).
L-Glutamate => L-Glutamyl-tRNA(Glu). tRNA(Glu) + L-Glutamate + ATP <=> L-Glutamyl-tRNA(Glu) + Diphosphate + AMP (R05578, EC 6.1.1.17). Catalysed by glutamyl-tRNA synthetase: C7V51_01420.
L-Serine => L-Seryl-tRNA(Sec). ATP + L-Serine + tRNA(Sec) <=> AMP + Diphosphate + L-Seryl-tRNA(Sec) (R08218, EC 6.1.1.11). Catalysed by seryl-tRNA synthetase: C7V51_09685.

Other genes on the map
C7V51_04705: tRNA-Ala [K14218]
C7V51_08225: tRNA-Ala [K14218]
C7V51_12350: tRNA-Ala [K14218]
C7V51_04955: tRNA-Arg [K14219]
C7V51_06905: tRNA-Arg [K14219]
C7V51_08435: tRNA-Arg [K14219]
C7V51_14795: tRNA-Arg [K14219]
C7V51_05740: tRNA-Asn [K14220]
C7V51_14525: tRNA-Asp [K14221]
C7V51_03510: tRNA-Cys [K14222]
C7V51_00380: tRNA-Gln [K14223]
C7V51_01430: tRNA-Gln [K14223]
C7V51_06260: tRNA-Glu [K14224]
C7V51_14530: tRNA-Glu [K14224]
C7V51_03505: tRNA-Gly [K14225]
C7V51_04830: tRNA-Gly [K14225]
C7V51_10485: tRNA-Gly [K14225]
C7V51_04980: tRNA-His [K14226]
C7V51_12345: tRNA-Ile [K14227]
C7V51_00715: tRNA-Leu [K14228]
C7V51_01075: tRNA-Leu [K14228]
C7V51_04015: tRNA-Leu [K14228]
C7V51_04365: tRNA-Leu [K14228]
C7V51_12470: tRNA-Leu [K14228]
C7V51_01130: tRNA-Lys [K14229]
C7V51_08725: tRNA-Lys [K14229]
C7V51_00910: tRNA-Met [K14230]
C7V51_05635: tRNA-Met [K14230]
C7V51_15350: tRNA-Met [K14230]
C7V51_14520: tRNA-Phe [K14231]
C7V51_01990: tRNA-Pro [K14232]
C7V51_04825: tRNA-Pro [K14232]
C7V51_16160: tRNA-Pro [K14232]
C7V51_09635: tRNA-Ser [K14233]
C7V51_09675: tRNA-Ser [K14233]
C7V51_14765: tRNA-Ser [K14233]
C7V51_16070: tRNA-Ser [K14233]
C7V51_00095: tRNA-Thr [K14234]
C7V51_08550: tRNA-Thr [K14234]
C7V51_15345: tRNA-Thr [K14234]
C7V51_15440: tRNA-Trp [K14235]
C7V51_15270: tRNA-Tyr [K14236]
C7V51_02580: tRNA-Val [K14237]
C7V51_03500: tRNA-Val [K14237]
C7V51_03515: tRNA-Val [K14237]
C7V51_05550: tRNA-Val [K14237]
